Pathway: Pyruvate metabolism - Scophthalmus maximus (turbot)
KEGG pathway smau00620
Organism: Scophthalmus maximus (turbot) (Eukaryotes > Animals > Fishes > other Teleostei)
The steps and any description are KEGG's general ones. This genome's genes are matched to them by orthology.
Class: Metabolism > Carbohydrate metabolism

Pyruvate oxidation, pyruvate => acetyl-CoA (module M00307, complete in this genome):
(1) Pyruvate + Thiamin diphosphate => 2-(alpha-Hydroxyethyl)thiamine diphosphate. Pyruvate + Thiamin diphosphate <=> 2-(alpha-Hydroxyethyl)thiamine diphosphate + CO2 (R00014, EC 1.2.4.1). Catalysed by pyruvate dehydrogenase E1 component subunit alpha: pdha1a (118300907), pdha1b (118291134); pyruvate dehydrogenase E1 component subunit beta: pdhb (118308735).
(2) 2-(alpha-Hydroxyethyl)thiamine diphosphate + Enzyme N6-(lipoyl)lysine <=> [Dihydrolipoyllysine-residue acetyltransferase] S-acetyldihydrolipoyllysine + Thiamin diphosphate (R03270, EC 1.2.4.1). Catalysed by pyruvate dehydrogenase E1 component subunit alpha: pdha1a, pdha1b; pyruvate dehydrogenase E1 component subunit beta: pdhb.
(3) [Dihydrolipoyllysine-residue acetyltransferase] S-acetyldihydrolipoyllysine <=> Acetyl-CoA + Enzyme N6-(dihydrolipoyl)lysine. Acetyl-CoA + Enzyme N6-(dihydrolipoyl)lysine <=> CoA + [Dihydrolipoyllysine-residue acetyltransferase] S-acetyldihydrolipoyllysine (R02569, EC 2.3.1.12). Catalysed by pyruvate dehydrogenase E2 component (dihydrolipoyllysine-residue acetyltransferase): dlat (118300189).
  Alternative to steps 1-3: Pyruvate => Acetyl-CoA. Pyruvate + CoA + NAD+ <=> Acetyl-CoA + CO2 + NADH + H+ (R00209, EC 1.2.1.104). Catalysed by pyruvate dehydrogenase E1 component subunit alpha: pdha1a, pdha1b; pyruvate dehydrogenase E1 component subunit beta: pdhb; dihydrolipoyl dehydrogenase: dldh (118315460); pyruvate dehydrogenase E2 component (dihydrolipoyllysine-residue acetyltransferase): dlat.
(4) Enzyme N6-(dihydrolipoyl)lysine <=> Enzyme N6-(lipoyl)lysine. Enzyme N6-(dihydrolipoyl)lysine + NAD+ <=> Enzyme N6-(lipoyl)lysine + NADH + H+ (R07618, EC 1.8.1.4). Catalysed by dihydrolipoyl dehydrogenase: dldh.

Further reactions:
  (S)-Malate <=> Pyruvate + CO2. (S)-Malate + NADP+ <=> Pyruvate + CO2 + NADPH + H+ (R00216, EC 1.1.1.40). Catalysed by malate dehydrogenase (oxaloacetate-decarboxylating)(NADP+): me1 (118312778), me3 (118320553).
  Oxaloacetate <=> (S)-Malate. (S)-Malate + NAD+ <=> Oxaloacetate + NADH + H+ (R00342, EC 1.1.1.37). Catalysed by malate dehydrogenase: 118312098, mdh1ab (118283931); malate dehydrogenase: mdh2 (118299660).
  Phosphoenolpyruvate => Pyruvate. ATP + Pyruvate <=> ADP + Phosphoenolpyruvate (R00200, EC 2.7.1.40). Catalysed by pyruvate kinase: pklr (118299781), 118315774, pkma (118301868).
  Acetyl phosphate => Acetate. Acetyl phosphate + H2O <=> Acetate + Orthophosphate (R00317, EC 3.6.1.7). Catalysed by acylphosphatase: 118284201, acyp1 (118286741).
  Acetate <=> Acetyl adenylate. ATP + Acetate <=> Diphosphate + Acetyl adenylate (R00316, EC 6.2.1.1). Catalysed by acetyl-CoA synthetase: acss2 (118317062), acss2l (118311705), acss1 (118284146), 118290542.
  Acetyl adenylate <=> Acetyl-CoA. Acetyl adenylate + CoA <=> AMP + Acetyl-CoA (R00236, EC 6.2.1.1). Catalysed by acetyl-CoA synthetase: acss2, acss2l, acss1, 118290542.
  Acetyl-CoA => Acetoacetyl-CoA. 2 Acetyl-CoA <=> CoA + Acetoacetyl-CoA (R00238, EC 2.3.1.9). Catalysed by acetyl-CoA C-acetyltransferase: 118300893, acat2 (118290119), 124849333.
  (S)-Malate <=> Pyruvate. (S)-Malate + NAD+ <=> Pyruvate + CO2 + NADH + H+ (R00214, EC 1.1.1.38). Catalysed by malate dehydrogenase (oxaloacetate-decarboxylating): me2 (118313995).
  Pyruvate => Oxaloacetate. ATP + Pyruvate + HCO3- <=> ADP + Orthophosphate + Oxaloacetate (R00344, EC 6.4.1.1). Catalysed by pyruvate carboxylase: pcxb (118300096).
  Acetyl-CoA => Malonyl-CoA. ATP + Acetyl-CoA + HCO3- <=> ADP + Orthophosphate + Malonyl-CoA (R00742, EC 6.4.1.2). Catalysed by acetyl-CoA carboxylase / biotin carboxylase 2: acacb (118313697); acetyl-CoA carboxylase / biotin carboxylase 1: acaca (118300592).
  (R)-Lactate => Pyruvate. (R)-Lactate + 2 Ferricytochrome c <=> Pyruvate + 2 Ferrocytochrome c + 2 H+ (R00197, EC 1.1.2.4). Catalysed by D-lactate dehydrogenase (cytochrome): ldhd (118315433).
  Phosphoenolpyruvate => Pyruvate. Nucleoside triphosphate + Pyruvate <=> NDP + Phosphoenolpyruvate (R02320, EC 2.7.1.40). Catalysed by pyruvate kinase: pklr, 118315774, pkma.
  Oxaloacetate <=> Phosphoenolpyruvate. GTP + Oxaloacetate <=> GDP + Phosphoenolpyruvate + CO2 (R00431, EC 4.1.1.32). Catalysed by phosphoenolpyruvate carboxykinase (GTP): pck1 (118309592), pck2 (118291244).
  Oxaloacetate <=> Phosphoenolpyruvate. ITP + Oxaloacetate <=> IDP + Phosphoenolpyruvate + CO2 (R00726, EC 4.1.1.32). Catalysed by phosphoenolpyruvate carboxykinase (GTP): pck1, pck2.
  (S)-Malate <=> Fumarate. (S)-Malate <=> Fumarate + H2O (R01082, EC 4.2.1.2). Catalysed by fumarate hydratase, class II: fh (118318193).
  (S)-Lactate <=> Pyruvate. (S)-Lactate + NAD+ <=> Pyruvate + NADH + H+ (R00703, EC 1.1.1.27). Catalysed by L-lactate dehydrogenase: ldha (118315958), ldhba (118291490), ldhbb (118315469).
  Ethanol <=> Acetaldehyde. Ethanol + NADP+ <=> Acetaldehyde + NADPH + H+ (R00746, EC 1.1.1.2). Catalysed by alcohol dehydrogenase (NADP+): akr1a1b (118318866), akr1a1a (118313823).
  Acetaldehyde <=> Acetate. Acetaldehyde + NAD+ + H2O <=> Acetate + NADH + H+ (R00710, EC 1.2.1.3). Catalysed by aldehyde dehydrogenase (NAD+): 118299592, aldh16a1 (118288181), aldh3a2b (118300492), 118302465; aldehyde dehydrogenase family 9 member A1: aldh9a1b (118310541), aldh9a1a.1 (118317948); aldehyde dehydrogenase family 7 member A1: aldh7a1 (118317979).
  Ethanol <=> Acetaldehyde. Ethanol + NAD+ <=> Acetaldehyde + NADH + H+ (R00754, EC 1.1.1.1). Catalysed by S-(hydroxymethyl)glutathione dehydrogenase / alcohol dehydrogenase: 118319297, 118285986, 118285987, 118319296.
  (R)-S-Lactoylglutathione => (R)-Lactate. (R)-S-Lactoylglutathione + H2O <=> Glutathione + (R)-Lactate (R01736, EC 3.1.2.6). Catalysed by hydroxyacylglutathione hydrolase: hagh (118288869).
  (R)-Lactaldehyde <=> Methylglyoxal. (R)-Lactaldehyde + NAD+ <=> Methylglyoxal + NADH + H+ (R02527, EC 1.1.1.79). Catalysed by glyoxylate/hydroxypyruvate reductase: grhpra (118319694), grhprb (118313127).
  (R)-S-Lactoylglutathione <=> Methylglyoxal. (R)-S-Lactoylglutathione <=> Glutathione + Methylglyoxal (R02530, EC 4.4.1.5). Catalysed by lactoylglutathione lyase: 118290004, 118302786.

Compounds on the reference map, across all species:
Pyruvate; Acetyl-CoA; Acetate; Oxaloacetate; Succinate; Formate; Thiamin diphosphate; Phosphoenolpyruvate; Malonyl-CoA; Acetaldehyde; Fumarate; (S)-Malate; (S)-Lactate; Acetyl phosphate; (R)-Lactate; Acetoacetyl-CoA; (S)-Lactaldehyde; Ethanol; Methylglyoxal; (R)-Lactaldehyde; (R)-2-Hydroxybutane-1,2,4-tricarboxylate; (R)-2-Ethylmalate; alpha-Isopropylmalate; Acetylenedicarboxylate; (R)-S-Lactoylglutathione; 2-Hydroxyethylenedicarboxylate; 2-(alpha-Hydroxyethyl)thiamine diphosphate; Acetyl adenylate; 2-Propylmalate; Enzyme N6-(lipoyl)lysine; Enzyme N6-(dihydrolipoyl)lysine; [Dihydrolipoyllysine-residue acetyltransferase] S-acetyldihydrolipoyllysine

Modules complete in this genome:
  Pyruvate oxidation, pyruvate => acetyl-CoA (M00307)

Related pathways:
  Glycolysis / Gluconeogenesis; Citrate cycle (TCA cycle); Fatty acid biosynthesis; Alanine, aspartate and glutamate metabolism; Glycine, serine and threonine metabolism; Valine, leucine and isoleucine biosynthesis; Glyoxylate and dicarboxylate metabolism; Propanoate metabolism; Butanoate metabolism; Nicotinate and nicotinamide metabolism
